# Non-small cell lung cancer - Rhinolophus hipposideros (lesser horseshoe bat)
KEGG pathway rhii05223
Organism: Rhinolophus hipposideros (lesser horseshoe bat) (Eukaryotes > Animals > Mammals > Chiroptera)
The steps and any description are KEGG's general ones. This genome's genes are matched to them by orthology.
Only part of this genome's gene assignments is listed here.
Class: Human Diseases > Cancer: specific types

Lung cancer is a leading cause of cancer death among men and women in industrialized countries. Non-small-cell lung cancer (NSCLC) accounts for approximately 85% of lung cancer and represents a heterogeneous group of cancers, consisting mainly of squamous cell (SCC), adeno (AC) and large-cell carcinoma. Molecular mechanisms altered in NSCLC include activation of oncogenes, such as K-RAS, EGFR and EML4-ALK, and inactivation of tumorsuppressor genes, such as p53, p16INK4a, RAR-beta, and RASSF1. Point mutations within the K-RAS gene inactivate GTPase activity and the p21-RAS protein continuously transmits growth signals to the nucleus. Mutations or overexpression of EGFR leads to a proliferative advantage. EML4-ALK fusion leads to constitutive ALK activation, which causes cell proliferation, invasion, and inhibition of apoptosis. Inactivating mutation of p53 can lead to more rapid proliferation and reduced apoptosis. The protein encoded by the p16INK4a inhibits formation of CDK-cyclin-D complexes by competitive binding of CDK4 and CDK6. Loss of p16INK4a expression is a common feature of NSCLC. RAR-beta is a nuclear receptor that bears vitamin-A-dependent transcriptional activity. RASSF1A is able to form heterodimers with Nore-1, an RAS effector.Therefore loss of RASSF1A might shift the balance of RAS activity towards a growth-promoting effect.

## Interactions and regulation (reference wiring, genes placed by orthology)
* Key: -> activation, -| inhibition, => induced expression, =| repressed expression, --- binding, -+- dissociation, ..> indirect effect, -/- lost interaction, ... state change.
* Retinoate/9-cis-Retinoic acid -/- RXRA/RXRG
* RASSF1 -/- CCND1
* the complex of CDK4/CDK6 + CCND1 phosphorylates RB1
* PIK3CA group (PIK3CA, PIK3CD, PIK3CB, PIK3R1, PIK3R2, LOC308500685) -> Phosphatidylinositol-3,4,5-trisphosphate
* Phosphatidylinositol-3,4,5-trisphosphate -> AKT2/AKT3/AKT1; PDPK1
* PDPK1 -> AKT2/AKT3/AKT1 (phosphorylation)
* AKT2/AKT3/AKT1 -| BAD; CASP9; FOXO3 (phosphorylation)
* E2F2 -+- RB1
* HGF -> MET
* MET -> GRB2; PIK3CA/PIK3CD/PIK3CB
* GRB2 -> SOS2/SOS1
* SOS2/SOS1 -> NRAS
* NRAS -> RAF1/ARAF
* RAF1/ARAF -> MAP2K2 (phosphorylation)
* MAP2K2 -> MAPK1/MAPK3 (phosphorylation)
* MAPK1/MAPK3 => CCND1
* PIK3CA/PIK3CD/PIK3CB -> Phosphatidylinositol-3,4,5-trisphosphate
* EGFR -> GRB2; PIK3CA/PIK3CD/PIK3CB
* EGFR -> PLCG1/PLCG2 (phosphorylation)
* PLCG1/PLCG2 -> Calcium cation; Diacylglycerol
* Diacylglycerol -> PRKCA/PRKCB/PRKCG
* PRKCA/PRKCB/PRKCG -> RAF1/ARAF
* Calcium cation -> PRKCA/PRKCB/PRKCG
* TP53 -/- GADD45G/GADD45B; BAX; BAK1
* KIF5C group (KIF5C, KIF5B, KIF5A, RET) is linked to NRAS (relation type not given)

## Genes
* PIK3CA (308489018): phosphatidylinositol-4,5-bisphosphate 3-kinase catalytic subunit alpha/beta/delta [K00922; EC 2.7.1.153]
* PIK3CD (308501275): phosphatidylinositol-4,5-bisphosphate 3-kinase catalytic subunit alpha/beta/delta [K00922; EC 2.7.1.153]
* PIK3CB (308507213): phosphatidylinositol-4,5-bisphosphate 3-kinase catalytic subunit alpha/beta/delta [K00922; EC 2.7.1.153]
* PLCG1 (308490903): phosphatidylinositol phospholipase C, gamma-1 [K01116; EC 3.1.4.11]
* FHIT (308507445): bis(5'-adenosyl)-triphosphatase [K01522; EC 3.6.1.29]
* CDK4 (308502524): cyclin-dependent kinase 4 [K02089; EC 2.7.11.22]
* CDK6 (308510648): cyclin-dependent kinase 6 [K02091; EC 2.7.11.22]
* BAD (308504277): Bcl-2-antagonist of cell death [K02158]
* BAX (308489750): apoptosis regulator BAX [K02159]
* PIK3R1 (308499960): phosphoinositide-3-kinase regulatory subunit alpha/beta/delta [K02649]
* LOC308500685 (308500685): phosphoinositide-3-kinase regulatory subunit alpha/beta/delta [K02649]
* PIK3R2 (308509166): phosphoinositide-3-kinase regulatory subunit alpha/beta/delta [K02649]
* PRKCA (308488212): classical protein kinase C alpha type [K02677; EC 2.7.11.13]
* SOS2 (308498430): son of sevenless [K03099]
* SOS1 (308505887): son of sevenless [K03099]
* EGFR (308510177): epidermal growth factor receptor [K04361; EC 2.7.10.1]
* GRB2 (308489056): growth factor receptor-bound protein 2 [K04364]
* RAF1 (308507257): RAF proto-oncogene serine/threonine-protein kinase [K04366; EC 2.7.11.1]
* MAP2K2 (308508648): mitogen-activated protein kinase kinase 2 [K04369; EC 2.7.12.2]
* MAPK1 (308492400): mitogen-activated protein kinase 1/3 [K04371; EC 2.7.11.24]
* MAPK3 (308493891): mitogen-activated protein kinase 1/3 [K04371; EC 2.7.11.24]
* CASP9 (308501295): caspase 9 [K04399; EC 3.4.22.62]
* GADD45G (308505173): growth arrest and DNA-damage-inducible protein [K04402]
* GADD45B (308509213): growth arrest and DNA-damage-inducible protein [K04402]
* TP53 (308489091): tumor protein p53 [K04451]
* AKT2 (308490466): RAC serine/threonine-protein kinase [K04456; EC 2.7.11.1]
* AKT3 (308493304): RAC serine/threonine-protein kinase [K04456; EC 2.7.11.1]
* AKT1 (308497689): RAC serine/threonine-protein kinase [K04456; EC 2.7.11.1]
* CCND1 (308504223): G1/S-specific cyclin-D1 [K04503]
* STAT3 (308488292): signal transducer and activator of transcription 3 [K04692]
* MET (308493087): proto-oncogene tyrosine-protein kinase Met [K05099; EC 2.7.10.1]
* RET (308508425): proto-oncogene tyrosine-protein kinase Ret [K05126; EC 2.7.10.1]
* HGF (308510175): hepatocyte growth factor [K05460]
* PLCG2 (308489768): phosphatidylinositol phospholipase C, gamma-2 [K05859; EC 3.1.4.11]
* PDPK1 (308493415): 3-phosphoinositide dependent protein kinase-1 [K06276; EC 2.7.11.1]
* RB1 (308496980): retinoblastoma-associated protein [K06618]
* NRAS (308487838): GTPase NRas [K07828]
* RXRA (308505145): retinoid X receptor alpha [K08524]
* RXRG (308487868): retinoid X receptor gamma [K08526]
* ARAF (308494660): A-Raf proto-oncogene serine/threonine-protein kinase [K08845; EC 2.7.11.1]
* E2F2 (308500736): transcription factor E2F2 [K09389]
* FOXO3 (308496287): forkhead box protein O3 [K09408]
* RASSF1 (308507078): Ras association domain-containing protein 1 [K09850]
* KIF5C (308499250): kinesin family member 5 (plus-end-directed kinesin ATPase) [K10396; EC 5.6.1.3]
* KIF5B (308501335): kinesin family member 5 (plus-end-directed kinesin ATPase) [K10396; EC 5.6.1.3]
* KIF5A (308502440): kinesin family member 5 (plus-end-directed kinesin ATPase) [K10396; EC 5.6.1.3]
* LOC308488956 (308488956): signal transducer and activator of transcription 5A [K11223]
* STAT5B (308488072): signal transducer and activator of transcription 5B [K11224]
* BAK1 (308496178): Bcl-2 homologous antagonist/killer [K14021]
* PRKCB (308493456): classical protein kinase C beta type [K19662; EC 2.7.11.13]
* PRKCG (308490169): classical protein kinase C gamma type [K19663; EC 2.7.11.13]
